# Nicotinate and nicotinamide metabolism - Lentisphaerae bacterium WC36
KEGG pathway lbac00760
Organism: Lentisphaerae bacterium WC36 (Prokaryotes > Bacteria > Lentisphaerota > unclassified Lentisphaerota)
Derived from the reference map by orthology, which does not show that the pathway is active here.
Only part of this genome's gene assignments is listed here.
Class: Metabolism > Metabolism of cofactors and vitamins

NAD biosynthesis, aspartate => quinolinate => NAD (module M00115, partly present)
Step 1: L-Aspartate => Iminoaspartate. L-Aspartate + Oxygen <=> Iminoaspartate + Hydrogen peroxide (R00481, EC 1.4.3.16). Catalysed by L-aspartate oxidase: nadB (LJT99_09795).
Step 2: Iminoaspartate => Quinolinate. Quinolinate + 2 H2O + Orthophosphate <=> Iminoaspartate + Glycerone phosphate (R04292, EC 2.5.1.72). Catalysed by quinolinate synthase: nadA (LJT99_10420).
Step 3: Quinolinate => Nicotinate D-ribonucleotide. Nicotinate D-ribonucleotide + Diphosphate + CO2 <=> Quinolinate + 5-Phospho-alpha-D-ribose 1-diphosphate (R03348, EC 2.4.2.19). Catalysed by nicotinate-nucleotide pyrophosphorylase (carboxylating): nadC (LJT99_05570).
Step 4: Nicotinate D-ribonucleotide <=> Deamino-NAD+. ATP + Nicotinate D-ribonucleotide <=> Diphosphate + Deamino-NAD+ (R03005, EC 2.7.7.18). Catalysed by nicotinate-nucleotide adenylyltransferase: nadD (LJT99_03185).
Step 5: Deamino-NAD+ => NAD+. Reaction R00189 or R00257.

Further reactions
  Deamino-NAD+ => Nicotinate D-ribonucleotide. Deamino-NAD+ + H2O <=> AMP + Nicotinate D-ribonucleotide (R03004, EC 3.6.1.9). Catalysed by nucleoside triphosphate diphosphatase: mazG (LJT99_15465).
  NAD+ => Nicotinamide D-ribonucleotide. NAD+ + H2O <=> AMP + Nicotinamide D-ribonucleotide (R00103, EC 3.6.1.9). Catalysed by nucleoside triphosphate diphosphatase: mazG.
  Nicotinamide D-ribonucleotide <=> NAD+. ATP + Nicotinamide D-ribonucleotide <=> Diphosphate + NAD+ (R00137, EC 2.7.7.18). Catalysed by nicotinate-nucleotide adenylyltransferase: nadD.
